# PGSC0003DMG400010478 targets

Organism: Solanum tuberosum
Source: PlantRegMap
Method: promoter motif matches that lie in conserved elements or pass the FunTFBS conservation filter

Targets with a functional binding site (FunTFBS) (25):
PGSC0003DMG400000546, PGSC0003DMG400000574, PGSC0003DMG400000777, PGSC0003DMG400000985, PGSC0003DMG400002581, PGSC0003DMG400002824, PGSC0003DMG400003088, PGSC0003DMG400005550, PGSC0003DMG400006314, PGSC0003DMG400012215, PGSC0003DMG400013135, PGSC0003DMG400015413, PGSC0003DMG400016216, PGSC0003DMG400019702, PGSC0003DMG400020438, PGSC0003DMG400021582, PGSC0003DMG400021991, PGSC0003DMG400022596, PGSC0003DMG400027390, PGSC0003DMG400028559, PGSC0003DMG400028641, PGSC0003DMG400029569, PGSC0003DMG400036559, PGSC0003DMG401002270, PGSC0003DMG401008890

Targets with a motif in a conserved element (124):
BBX22, BEL5, PGSC0003DMG400000572, PGSC0003DMG400001684, PGSC0003DMG400002026, PGSC0003DMG400002108, PGSC0003DMG400002484, PGSC0003DMG400003061, PGSC0003DMG400003103, PGSC0003DMG400003960, PGSC0003DMG400004459, PGSC0003DMG400004742, PGSC0003DMG400004801, PGSC0003DMG400004892, PGSC0003DMG400004918, PGSC0003DMG400006975, PGSC0003DMG400007067, PGSC0003DMG400007195, PGSC0003DMG400007565, PGSC0003DMG400007962, PGSC0003DMG400008077, PGSC0003DMG400008205, PGSC0003DMG400008461, PGSC0003DMG400008692, PGSC0003DMG400008824,
PGSC0003DMG400008854, PGSC0003DMG400008908, PGSC0003DMG400008916, PGSC0003DMG400008921, PGSC0003DMG400009108, PGSC0003DMG400009109, PGSC0003DMG400009147, PGSC0003DMG400009233, PGSC0003DMG400009302, PGSC0003DMG400009378, PGSC0003DMG400010060, PGSC0003DMG400010080, PGSC0003DMG400010157, PGSC0003DMG400010208, PGSC0003DMG400010422, PGSC0003DMG400010543, PGSC0003DMG400010547, PGSC0003DMG400010881, PGSC0003DMG400011780, PGSC0003DMG400012193, PGSC0003DMG400012330, PGSC0003DMG400013232, PGSC0003DMG400013474, PGSC0003DMG400013579, PGSC0003DMG400014124,
PGSC0003DMG400014494, PGSC0003DMG400014708, PGSC0003DMG400015441, PGSC0003DMG400015442, PGSC0003DMG400015460, PGSC0003DMG400015492, PGSC0003DMG400015760, PGSC0003DMG400015927, PGSC0003DMG400016419, PGSC0003DMG400016443, PGSC0003DMG400016480, PGSC0003DMG400016629, PGSC0003DMG400016719, PGSC0003DMG400017398, PGSC0003DMG400018115, PGSC0003DMG400018280, PGSC0003DMG400018548, PGSC0003DMG400018738, PGSC0003DMG400018830, PGSC0003DMG400019207, PGSC0003DMG400019351, PGSC0003DMG400019408, PGSC0003DMG400019716, PGSC0003DMG400020383, PGSC0003DMG400020387,
PGSC0003DMG400020619, PGSC0003DMG400020651, PGSC0003DMG400020937, PGSC0003DMG400021195, PGSC0003DMG400021198, PGSC0003DMG400022474, PGSC0003DMG400022537, PGSC0003DMG400022709, PGSC0003DMG400022817, PGSC0003DMG400022832, PGSC0003DMG400022851, PGSC0003DMG400023514, PGSC0003DMG400023990, PGSC0003DMG400024032, PGSC0003DMG400024659, PGSC0003DMG400024978, PGSC0003DMG400025176, PGSC0003DMG400025263, PGSC0003DMG400025666, PGSC0003DMG400025836, PGSC0003DMG400026936, PGSC0003DMG400027090, PGSC0003DMG400027562, PGSC0003DMG400027575, PGSC0003DMG400027734,
PGSC0003DMG400027858, PGSC0003DMG400028336, PGSC0003DMG400028779, PGSC0003DMG400029552, PGSC0003DMG400029727, PGSC0003DMG400030527, PGSC0003DMG400030949, PGSC0003DMG400031075, PGSC0003DMG400031129, PGSC0003DMG400032113, PGSC0003DMG400032133, PGSC0003DMG400032251, PGSC0003DMG400035665, PGSC0003DMG400035814, PGSC0003DMG400039158, PGSC0003DMG401008965, PGSC0003DMG401014197, PGSC0003DMG401017902, PGSC0003DMG401027859, PGSC0003DMG402000097, PGSC0003DMG402002654, PGSC0003DMG402003720, PGSC0003DMG402027859, PGSC0003DMG403019589
